One subsystem of AGORA2 Achromobacter xylosoxidans NCTC10807, a genome-scale metabolic model of Achromobacter xylosoxidans NCTC10807, version 2.01: 151 reactions and 82 genes (part 3 of 3).

116. 8mtnon2eACP[c][e]:nad[c]P+ oxidoreductase (A-specific), EC 1.3.1.10
   8-methyl-trans-non-2-enoyl-ACP + H+ + NADPH → 8-methyl-nonanoyl-ACP + NADP+  (cytosol)
   Genes: Achromobacter_xylosoxidans_NCTC10807__.RAST.CDS.861 or Achromobacter_xylosoxidans_NCTC10807__.RAST.CDS.3377

117. 8-methyl-trans-non-2-enoyl-ACPNAD+ oxidoreductase (A-specific), EC 1.3.1.9
   8-methyl-trans-non-2-enoyl-ACP + H+ + NADH → 8-methyl-nonanoyl-ACP + NAD+  (cytosol)
   Genes: Achromobacter_xylosoxidans_NCTC10807__.RAST.CDS.5027 or Achromobacter_xylosoxidans_NCTC10807__.RAST.CDS.721

118. 3-hydroxyacyl-CoA dehydratase (3-hydroxyisobutyryl-CoA), EC 4.2.1.17
   2-Methylprop-2-enoyl-CoA + H2O → (S)-3-Hydroxyisobutyryl-CoA  (cytosol)
   Genes: Achromobacter_xylosoxidans_NCTC10807__.RAST.CDS.4832 or Achromobacter_xylosoxidans_NCTC10807__.RAST.CDS.437 or Achromobacter_xylosoxidans_NCTC10807__.RAST.CDS.4851 or Achromobacter_xylosoxidans_NCTC10807__.RAST.CDS.2284 or Achromobacter_xylosoxidans_NCTC10807__.RAST.CDS.3333 or Achromobacter_xylosoxidans_NCTC10807__.RAST.CDS.3782 or Achromobacter_xylosoxidans_NCTC10807__.RAST.CDS.4884 or Achromobacter_xylosoxidans_NCTC10807__.RAST.CDS.4869 or Achromobacter_xylosoxidans_NCTC10807__.RAST.CDS.4443 or Achromobacter_xylosoxidans_NCTC10807__.RAST.CDS.4839 or Achromobacter_xylosoxidans_NCTC10807__.RAST.CDS.4445 or Achromobacter_xylosoxidans_NCTC10807__.RAST.CDS.4852 or Achromobacter_xylosoxidans_NCTC10807__.RAST.CDS.4885 or Achromobacter_xylosoxidans_NCTC10807__.RAST.CDS.905 or Achromobacter_xylosoxidans_NCTC10807__.RAST.CDS.595 or Achromobacter_xylosoxidans_NCTC10807__.RAST.CDS.4221 or Achromobacter_xylosoxidans_NCTC10807__.RAST.CDS.4867 or Achromobacter_xylosoxidans_NCTC10807__.RAST.CDS.1664 or Achromobacter_xylosoxidans_NCTC10807__.RAST.CDS.2849 or Achromobacter_xylosoxidans_NCTC10807__.RAST.CDS.436 or Achromobacter_xylosoxidans_NCTC10807__.RAST.CDS.4942 or Achromobacter_xylosoxidans_NCTC10807__.RAST.CDS.4460 or Achromobacter_xylosoxidans_NCTC10807__.RAST.CDS.889

119. 2-Methylprop-2-enoyl-CoA (2-Methylbut-2-enoyl-CoA), EC 4.2.1.17
   2-methylcrotonoyl-CoA(4-) + H2O ⇌ (2S,3S)-3-hydroxy-2-methylbutanoyl-CoA(4-)  (cytosol)
   Genes: Achromobacter_xylosoxidans_NCTC10807__.RAST.CDS.4832 or Achromobacter_xylosoxidans_NCTC10807__.RAST.CDS.4851 or Achromobacter_xylosoxidans_NCTC10807__.RAST.CDS.437 or Achromobacter_xylosoxidans_NCTC10807__.RAST.CDS.2284 or Achromobacter_xylosoxidans_NCTC10807__.RAST.CDS.3782 or Achromobacter_xylosoxidans_NCTC10807__.RAST.CDS.3333 or Achromobacter_xylosoxidans_NCTC10807__.RAST.CDS.4884 or Achromobacter_xylosoxidans_NCTC10807__.RAST.CDS.4869 or Achromobacter_xylosoxidans_NCTC10807__.RAST.CDS.4443 or Achromobacter_xylosoxidans_NCTC10807__.RAST.CDS.4839 or Achromobacter_xylosoxidans_NCTC10807__.RAST.CDS.4445 or Achromobacter_xylosoxidans_NCTC10807__.RAST.CDS.4852 or Achromobacter_xylosoxidans_NCTC10807__.RAST.CDS.4885 or Achromobacter_xylosoxidans_NCTC10807__.RAST.CDS.905 or Achromobacter_xylosoxidans_NCTC10807__.RAST.CDS.595 or Achromobacter_xylosoxidans_NCTC10807__.RAST.CDS.4867 or Achromobacter_xylosoxidans_NCTC10807__.RAST.CDS.1664 or Achromobacter_xylosoxidans_NCTC10807__.RAST.CDS.4221 or Achromobacter_xylosoxidans_NCTC10807__.RAST.CDS.2849 or Achromobacter_xylosoxidans_NCTC10807__.RAST.CDS.4942 or Achromobacter_xylosoxidans_NCTC10807__.RAST.CDS.436 or Achromobacter_xylosoxidans_NCTC10807__.RAST.CDS.4460 or Achromobacter_xylosoxidans_NCTC10807__.RAST.CDS.889

120. 3-hydroxyacyl-CoA dehydrogenase (2-Methylacetoacetyl-CoA), EC 1.1.1.35
   (2S,3S)-3-hydroxy-2-methylbutanoyl-CoA(4-) + NAD+ ⇌ 2-methylacetoacetyl-CoA(4-) + H+ + NADH  (cytosol)
   Genes: unknown gene and (Achromobacter_xylosoxidans_NCTC10807__.RAST.CDS.4445 or Achromobacter_xylosoxidans_NCTC10807__.RAST.CDS.2270 or Achromobacter_xylosoxidans_NCTC10807__.RAST.CDS.4443 or Achromobacter_xylosoxidans_NCTC10807__.RAST.CDS.4778 or Achromobacter_xylosoxidans_NCTC10807__.RAST.CDS.3333 or Achromobacter_xylosoxidans_NCTC10807__.RAST.CDS.4884 or Achromobacter_xylosoxidans_NCTC10807__.RAST.CDS.442 or Achromobacter_xylosoxidans_NCTC10807__.RAST.CDS.4885 or Achromobacter_xylosoxidans_NCTC10807__.RAST.CDS.3995)

121. Fatty-Acid- Coenzyme A Ligase (Tetradecanoate), EC 6.2.1.3
   ATP + CoA + tetradecanoate (n-C14:0) → AMP + Diphosphate + Tetradecanoyl-CoA (n-C14:0CoA)  (cytosol)
   Genes: Achromobacter_xylosoxidans_NCTC10807__.RAST.CDS.3776 or Achromobacter_xylosoxidans_NCTC10807__.RAST.CDS.3337 or Achromobacter_xylosoxidans_NCTC10807__.RAST.CDS.835 or Achromobacter_xylosoxidans_NCTC10807__.RAST.CDS.4171 or Achromobacter_xylosoxidans_NCTC10807__.RAST.CDS.104 or Achromobacter_xylosoxidans_NCTC10807__.RAST.CDS.5366 or Achromobacter_xylosoxidans_NCTC10807__.RAST.CDS.4834 or Achromobacter_xylosoxidans_NCTC10807__.RAST.CDS.4729 or Achromobacter_xylosoxidans_NCTC10807__.RAST.CDS.4368 or Achromobacter_xylosoxidans_NCTC10807__.RAST.CDS.1757 or Achromobacter_xylosoxidans_NCTC10807__.RAST.CDS.6034 or Achromobacter_xylosoxidans_NCTC10807__.RAST.CDS.4872 or Achromobacter_xylosoxidans_NCTC10807__.RAST.CDS.4449 or Achromobacter_xylosoxidans_NCTC10807__.RAST.CDS.5760 or Achromobacter_xylosoxidans_NCTC10807__.RAST.CDS.984 or Achromobacter_xylosoxidans_NCTC10807__.RAST.CDS.2301 or Achromobacter_xylosoxidans_NCTC10807__.RAST.CDS.900 or Achromobacter_xylosoxidans_NCTC10807__.RAST.CDS.2317 or Achromobacter_xylosoxidans_NCTC10807__.RAST.CDS.4941 or Achromobacter_xylosoxidans_NCTC10807__.RAST.CDS.3023

122. C160 Fatty Acid Activation, EC 6.2.1.3
   ATP + CoA + Hexadecanoate (n-C16:0) → AMP + Palmitoyl-CoA (n-C16:0CoA) + Diphosphate  (cytosol)
   Genes: Achromobacter_xylosoxidans_NCTC10807__.RAST.CDS.5366 or Achromobacter_xylosoxidans_NCTC10807__.RAST.CDS.4834 or Achromobacter_xylosoxidans_NCTC10807__.RAST.CDS.4368 or Achromobacter_xylosoxidans_NCTC10807__.RAST.CDS.4729 or Achromobacter_xylosoxidans_NCTC10807__.RAST.CDS.1757 or Achromobacter_xylosoxidans_NCTC10807__.RAST.CDS.4449 or Achromobacter_xylosoxidans_NCTC10807__.RAST.CDS.5760 or Achromobacter_xylosoxidans_NCTC10807__.RAST.CDS.984 or Achromobacter_xylosoxidans_NCTC10807__.RAST.CDS.2301 or Achromobacter_xylosoxidans_NCTC10807__.RAST.CDS.6034 or Achromobacter_xylosoxidans_NCTC10807__.RAST.CDS.4872 or Achromobacter_xylosoxidans_NCTC10807__.RAST.CDS.900 or Achromobacter_xylosoxidans_NCTC10807__.RAST.CDS.2317 or Achromobacter_xylosoxidans_NCTC10807__.RAST.CDS.4941 or Achromobacter_xylosoxidans_NCTC10807__.RAST.CDS.3023 or Achromobacter_xylosoxidans_NCTC10807__.RAST.CDS.3337 or Achromobacter_xylosoxidans_NCTC10807__.RAST.CDS.3776 or Achromobacter_xylosoxidans_NCTC10807__.RAST.CDS.835 or Achromobacter_xylosoxidans_NCTC10807__.RAST.CDS.104 or Achromobacter_xylosoxidans_NCTC10807__.RAST.CDS.4171

123. Fatty-Acid- Coenzyme A Ligase (Hexadecenoate)
   ATP + CoA + Hexadecenoate (n-C16:1) ⇌ AMP + Hexadecenoyl-CoA (n-C16:1CoA) + Diphosphate  (cytosol)
   Genes: Achromobacter_xylosoxidans_NCTC10807__.RAST.CDS.900 or Achromobacter_xylosoxidans_NCTC10807__.RAST.CDS.4941 or Achromobacter_xylosoxidans_NCTC10807__.RAST.CDS.2317 or Achromobacter_xylosoxidans_NCTC10807__.RAST.CDS.3023 or Achromobacter_xylosoxidans_NCTC10807__.RAST.CDS.5366 or Achromobacter_xylosoxidans_NCTC10807__.RAST.CDS.4729 or Achromobacter_xylosoxidans_NCTC10807__.RAST.CDS.4834 or Achromobacter_xylosoxidans_NCTC10807__.RAST.CDS.4368 or Achromobacter_xylosoxidans_NCTC10807__.RAST.CDS.1757 or Achromobacter_xylosoxidans_NCTC10807__.RAST.CDS.5760 or Achromobacter_xylosoxidans_NCTC10807__.RAST.CDS.2301 or Achromobacter_xylosoxidans_NCTC10807__.RAST.CDS.4449 or Achromobacter_xylosoxidans_NCTC10807__.RAST.CDS.984 or Achromobacter_xylosoxidans_NCTC10807__.RAST.CDS.6034 or Achromobacter_xylosoxidans_NCTC10807__.RAST.CDS.4872 or Achromobacter_xylosoxidans_NCTC10807__.RAST.CDS.104 or Achromobacter_xylosoxidans_NCTC10807__.RAST.CDS.4171 or Achromobacter_xylosoxidans_NCTC10807__.RAST.CDS.3337 or Achromobacter_xylosoxidans_NCTC10807__.RAST.CDS.3776 or Achromobacter_xylosoxidans_NCTC10807__.RAST.CDS.835

124. C180 Fatty Acid Activation, EC 6.2.1.3
   ATP + CoA + octadecanoate (n-C18:0) → AMP + Diphosphate + Stearoyl-CoA (n-C18:0CoA)  (cytosol)
   Genes: Achromobacter_xylosoxidans_NCTC10807__.RAST.CDS.5366 or Achromobacter_xylosoxidans_NCTC10807__.RAST.CDS.4834 or Achromobacter_xylosoxidans_NCTC10807__.RAST.CDS.4368 or Achromobacter_xylosoxidans_NCTC10807__.RAST.CDS.4729 or Achromobacter_xylosoxidans_NCTC10807__.RAST.CDS.1757 or Achromobacter_xylosoxidans_NCTC10807__.RAST.CDS.6034 or Achromobacter_xylosoxidans_NCTC10807__.RAST.CDS.4872 or Achromobacter_xylosoxidans_NCTC10807__.RAST.CDS.2301 or Achromobacter_xylosoxidans_NCTC10807__.RAST.CDS.5760 or Achromobacter_xylosoxidans_NCTC10807__.RAST.CDS.4449 or Achromobacter_xylosoxidans_NCTC10807__.RAST.CDS.984 or Achromobacter_xylosoxidans_NCTC10807__.RAST.CDS.900 or Achromobacter_xylosoxidans_NCTC10807__.RAST.CDS.4941 or Achromobacter_xylosoxidans_NCTC10807__.RAST.CDS.2317 or Achromobacter_xylosoxidans_NCTC10807__.RAST.CDS.3023 or Achromobacter_xylosoxidans_NCTC10807__.RAST.CDS.3776 or Achromobacter_xylosoxidans_NCTC10807__.RAST.CDS.3337 or Achromobacter_xylosoxidans_NCTC10807__.RAST.CDS.835 or Achromobacter_xylosoxidans_NCTC10807__.RAST.CDS.4171 or Achromobacter_xylosoxidans_NCTC10807__.RAST.CDS.104

125. C181 Fatty Acid Activation, EC 6.2.1.3
   ATP + CoA + octadecenoate (n-C18:1) → AMP + Octadecenoyl-CoA (n-C18:1CoA) + Diphosphate  (cytosol)
   Genes: Achromobacter_xylosoxidans_NCTC10807__.RAST.CDS.900 or Achromobacter_xylosoxidans_NCTC10807__.RAST.CDS.2317 or Achromobacter_xylosoxidans_NCTC10807__.RAST.CDS.4941 or Achromobacter_xylosoxidans_NCTC10807__.RAST.CDS.3023 or Achromobacter_xylosoxidans_NCTC10807__.RAST.CDS.5366 or Achromobacter_xylosoxidans_NCTC10807__.RAST.CDS.4729 or Achromobacter_xylosoxidans_NCTC10807__.RAST.CDS.4834 or Achromobacter_xylosoxidans_NCTC10807__.RAST.CDS.1757 or Achromobacter_xylosoxidans_NCTC10807__.RAST.CDS.4368 or Achromobacter_xylosoxidans_NCTC10807__.RAST.CDS.6034 or Achromobacter_xylosoxidans_NCTC10807__.RAST.CDS.4872 or Achromobacter_xylosoxidans_NCTC10807__.RAST.CDS.5760 or Achromobacter_xylosoxidans_NCTC10807__.RAST.CDS.984 or Achromobacter_xylosoxidans_NCTC10807__.RAST.CDS.4449 or Achromobacter_xylosoxidans_NCTC10807__.RAST.CDS.2301 or Achromobacter_xylosoxidans_NCTC10807__.RAST.CDS.4171 or Achromobacter_xylosoxidans_NCTC10807__.RAST.CDS.104 or Achromobacter_xylosoxidans_NCTC10807__.RAST.CDS.3776 or Achromobacter_xylosoxidans_NCTC10807__.RAST.CDS.3337 or Achromobacter_xylosoxidans_NCTC10807__.RAST.CDS.835

126. fatty-acid--CoA ligase (ANTEISO15), EC 6.2.1.3
   ATP + CoA + Fatty acid (Anteiso-C15:0) ⇌ fa4coa,Anteiso-C15:0 CoA Anteisopentadecanoyl-CoA + AMP + Diphosphate  (cytosol)
   Genes: Achromobacter_xylosoxidans_NCTC10807__.RAST.CDS.3023 or Achromobacter_xylosoxidans_NCTC10807__.RAST.CDS.4941 or Achromobacter_xylosoxidans_NCTC10807__.RAST.CDS.2317 or Achromobacter_xylosoxidans_NCTC10807__.RAST.CDS.900 or Achromobacter_xylosoxidans_NCTC10807__.RAST.CDS.5760 or Achromobacter_xylosoxidans_NCTC10807__.RAST.CDS.4449 or Achromobacter_xylosoxidans_NCTC10807__.RAST.CDS.2301 or Achromobacter_xylosoxidans_NCTC10807__.RAST.CDS.984 or Achromobacter_xylosoxidans_NCTC10807__.RAST.CDS.4872 or Achromobacter_xylosoxidans_NCTC10807__.RAST.CDS.6034 or Achromobacter_xylosoxidans_NCTC10807__.RAST.CDS.1757 or Achromobacter_xylosoxidans_NCTC10807__.RAST.CDS.4834 or Achromobacter_xylosoxidans_NCTC10807__.RAST.CDS.4729 or Achromobacter_xylosoxidans_NCTC10807__.RAST.CDS.4368 or Achromobacter_xylosoxidans_NCTC10807__.RAST.CDS.5366 or Achromobacter_xylosoxidans_NCTC10807__.RAST.CDS.104 or Achromobacter_xylosoxidans_NCTC10807__.RAST.CDS.4171 or Achromobacter_xylosoxidans_NCTC10807__.RAST.CDS.835 or Achromobacter_xylosoxidans_NCTC10807__.RAST.CDS.3337 or Achromobacter_xylosoxidans_NCTC10807__.RAST.CDS.3776

127. fatty-acid--CoA ligase (ANTEISO17), EC 6.2.1.3
   ATP + CoA + Fatty acid (Anteiso-C17:0) ⇌ fa12coa,Anteiso-C17:0 CoA Anteisoheptadecanoyl-CoA + AMP + Diphosphate  (cytosol)
   Genes: Achromobacter_xylosoxidans_NCTC10807__.RAST.CDS.3776 or Achromobacter_xylosoxidans_NCTC10807__.RAST.CDS.3337 or Achromobacter_xylosoxidans_NCTC10807__.RAST.CDS.835 or Achromobacter_xylosoxidans_NCTC10807__.RAST.CDS.4171 or Achromobacter_xylosoxidans_NCTC10807__.RAST.CDS.104 or Achromobacter_xylosoxidans_NCTC10807__.RAST.CDS.4368 or Achromobacter_xylosoxidans_NCTC10807__.RAST.CDS.4834 or Achromobacter_xylosoxidans_NCTC10807__.RAST.CDS.4729 or Achromobacter_xylosoxidans_NCTC10807__.RAST.CDS.1757 or Achromobacter_xylosoxidans_NCTC10807__.RAST.CDS.5366 or Achromobacter_xylosoxidans_NCTC10807__.RAST.CDS.4872 or Achromobacter_xylosoxidans_NCTC10807__.RAST.CDS.6034 or Achromobacter_xylosoxidans_NCTC10807__.RAST.CDS.5760 or Achromobacter_xylosoxidans_NCTC10807__.RAST.CDS.4449 or Achromobacter_xylosoxidans_NCTC10807__.RAST.CDS.2301 or Achromobacter_xylosoxidans_NCTC10807__.RAST.CDS.984 or Achromobacter_xylosoxidans_NCTC10807__.RAST.CDS.900 or Achromobacter_xylosoxidans_NCTC10807__.RAST.CDS.3023 or Achromobacter_xylosoxidans_NCTC10807__.RAST.CDS.2317 or Achromobacter_xylosoxidans_NCTC10807__.RAST.CDS.4941

128. fatty-acid--CoA ligase (ISO14), EC 6.2.1.3
   ATP + CoA + Fatty acid (Iso-C14:0) ⇌ AMP + fa1coa,Iso-C14:0 CoA Isotetradecanoyl-CoA + Diphosphate  (cytosol)
   Genes: Achromobacter_xylosoxidans_NCTC10807__.RAST.CDS.4834 or Achromobacter_xylosoxidans_NCTC10807__.RAST.CDS.4729 or Achromobacter_xylosoxidans_NCTC10807__.RAST.CDS.4368 or Achromobacter_xylosoxidans_NCTC10807__.RAST.CDS.1757 or Achromobacter_xylosoxidans_NCTC10807__.RAST.CDS.5366 or Achromobacter_xylosoxidans_NCTC10807__.RAST.CDS.4872 or Achromobacter_xylosoxidans_NCTC10807__.RAST.CDS.6034 or Achromobacter_xylosoxidans_NCTC10807__.RAST.CDS.4449 or Achromobacter_xylosoxidans_NCTC10807__.RAST.CDS.5760 or Achromobacter_xylosoxidans_NCTC10807__.RAST.CDS.984 or Achromobacter_xylosoxidans_NCTC10807__.RAST.CDS.2301 or Achromobacter_xylosoxidans_NCTC10807__.RAST.CDS.900 or Achromobacter_xylosoxidans_NCTC10807__.RAST.CDS.3023 or Achromobacter_xylosoxidans_NCTC10807__.RAST.CDS.2317 or Achromobacter_xylosoxidans_NCTC10807__.RAST.CDS.4941 or Achromobacter_xylosoxidans_NCTC10807__.RAST.CDS.3776 or Achromobacter_xylosoxidans_NCTC10807__.RAST.CDS.3337 or Achromobacter_xylosoxidans_NCTC10807__.RAST.CDS.835 or Achromobacter_xylosoxidans_NCTC10807__.RAST.CDS.4171 or Achromobacter_xylosoxidans_NCTC10807__.RAST.CDS.104

129. fatty-acid--CoA ligase (ISO15), EC 6.2.1.3
   ATP + CoA + Fatty acid (Iso-C15:0) ⇌ AMP + fa3coa,Iso-C15:0 CoA Isopentadecanoyl-CoA + Diphosphate  (cytosol)
   Genes: Achromobacter_xylosoxidans_NCTC10807__.RAST.CDS.4171 or Achromobacter_xylosoxidans_NCTC10807__.RAST.CDS.104 or Achromobacter_xylosoxidans_NCTC10807__.RAST.CDS.3776 or Achromobacter_xylosoxidans_NCTC10807__.RAST.CDS.3337 or Achromobacter_xylosoxidans_NCTC10807__.RAST.CDS.835 or Achromobacter_xylosoxidans_NCTC10807__.RAST.CDS.900 or Achromobacter_xylosoxidans_NCTC10807__.RAST.CDS.4941 or Achromobacter_xylosoxidans_NCTC10807__.RAST.CDS.2317 or Achromobacter_xylosoxidans_NCTC10807__.RAST.CDS.3023 or Achromobacter_xylosoxidans_NCTC10807__.RAST.CDS.5366 or Achromobacter_xylosoxidans_NCTC10807__.RAST.CDS.4834 or Achromobacter_xylosoxidans_NCTC10807__.RAST.CDS.4729 or Achromobacter_xylosoxidans_NCTC10807__.RAST.CDS.4368 or Achromobacter_xylosoxidans_NCTC10807__.RAST.CDS.1757 or Achromobacter_xylosoxidans_NCTC10807__.RAST.CDS.6034 or Achromobacter_xylosoxidans_NCTC10807__.RAST.CDS.4872 or Achromobacter_xylosoxidans_NCTC10807__.RAST.CDS.5760 or Achromobacter_xylosoxidans_NCTC10807__.RAST.CDS.4449 or Achromobacter_xylosoxidans_NCTC10807__.RAST.CDS.984 or Achromobacter_xylosoxidans_NCTC10807__.RAST.CDS.2301

130. fatty-acid--CoA ligase (ISO16), EC 6.2.1.3
   ATP + CoA + Fatty acid (iso-C16:0) ⇌ AMP + fa6coa,Iso-C16:0 CoA Isohexadecanoyl-CoA + Diphosphate  (cytosol)
   Genes: Achromobacter_xylosoxidans_NCTC10807__.RAST.CDS.900 or Achromobacter_xylosoxidans_NCTC10807__.RAST.CDS.2317 or Achromobacter_xylosoxidans_NCTC10807__.RAST.CDS.4941 or Achromobacter_xylosoxidans_NCTC10807__.RAST.CDS.3023 or Achromobacter_xylosoxidans_NCTC10807__.RAST.CDS.5366 or Achromobacter_xylosoxidans_NCTC10807__.RAST.CDS.4729 or Achromobacter_xylosoxidans_NCTC10807__.RAST.CDS.4834 or Achromobacter_xylosoxidans_NCTC10807__.RAST.CDS.4368 or Achromobacter_xylosoxidans_NCTC10807__.RAST.CDS.1757 or Achromobacter_xylosoxidans_NCTC10807__.RAST.CDS.4449 or Achromobacter_xylosoxidans_NCTC10807__.RAST.CDS.5760 or Achromobacter_xylosoxidans_NCTC10807__.RAST.CDS.984 or Achromobacter_xylosoxidans_NCTC10807__.RAST.CDS.2301 or Achromobacter_xylosoxidans_NCTC10807__.RAST.CDS.6034 or Achromobacter_xylosoxidans_NCTC10807__.RAST.CDS.4872 or Achromobacter_xylosoxidans_NCTC10807__.RAST.CDS.104 or Achromobacter_xylosoxidans_NCTC10807__.RAST.CDS.4171 or Achromobacter_xylosoxidans_NCTC10807__.RAST.CDS.3337 or Achromobacter_xylosoxidans_NCTC10807__.RAST.CDS.3776 or Achromobacter_xylosoxidans_NCTC10807__.RAST.CDS.835

131. fatty-acid--CoA ligase (ISO17), EC 6.2.1.3
   ATP + CoA + Fatty acid (Iso-C17:0) ⇌ AMP + fa11coa, Iso-C17:0 CoA Isoheptadecanoyl-CoA + Diphosphate  (cytosol)
   Genes: Achromobacter_xylosoxidans_NCTC10807__.RAST.CDS.2317 or Achromobacter_xylosoxidans_NCTC10807__.RAST.CDS.4941 or Achromobacter_xylosoxidans_NCTC10807__.RAST.CDS.3023 or Achromobacter_xylosoxidans_NCTC10807__.RAST.CDS.900 or Achromobacter_xylosoxidans_NCTC10807__.RAST.CDS.5760 or Achromobacter_xylosoxidans_NCTC10807__.RAST.CDS.4449 or Achromobacter_xylosoxidans_NCTC10807__.RAST.CDS.2301 or Achromobacter_xylosoxidans_NCTC10807__.RAST.CDS.984 or Achromobacter_xylosoxidans_NCTC10807__.RAST.CDS.6034 or Achromobacter_xylosoxidans_NCTC10807__.RAST.CDS.4872 or Achromobacter_xylosoxidans_NCTC10807__.RAST.CDS.5366 or Achromobacter_xylosoxidans_NCTC10807__.RAST.CDS.4834 or Achromobacter_xylosoxidans_NCTC10807__.RAST.CDS.1757 or Achromobacter_xylosoxidans_NCTC10807__.RAST.CDS.4729 or Achromobacter_xylosoxidans_NCTC10807__.RAST.CDS.4368 or Achromobacter_xylosoxidans_NCTC10807__.RAST.CDS.104 or Achromobacter_xylosoxidans_NCTC10807__.RAST.CDS.4171 or Achromobacter_xylosoxidans_NCTC10807__.RAST.CDS.835 or Achromobacter_xylosoxidans_NCTC10807__.RAST.CDS.3337 or Achromobacter_xylosoxidans_NCTC10807__.RAST.CDS.3776

132. fatty-acid-CoA ligase (isovalerate), EC 6.2.1.3
   ATP + CoA + Isovalerate, 3-Methylbutanoate → AMP + Isovaleryl-CoA + Diphosphate  (cytosol)

133. 3-hydroxyacyl-CoA dehydrogenase (acetoacetyl-CoA), EC 1.1.1.35
   Acetoacetyl-CoA + H+ + NADH ⇌ (S)-3-hydroxybutanoyl-CoA(4-) + NAD+  (cytosol)
   Genes: unknown gene and (Achromobacter_xylosoxidans_NCTC10807__.RAST.CDS.3995 or Achromobacter_xylosoxidans_NCTC10807__.RAST.CDS.4885 or Achromobacter_xylosoxidans_NCTC10807__.RAST.CDS.2270 or Achromobacter_xylosoxidans_NCTC10807__.RAST.CDS.4443 or Achromobacter_xylosoxidans_NCTC10807__.RAST.CDS.4445 or Achromobacter_xylosoxidans_NCTC10807__.RAST.CDS.3333 or Achromobacter_xylosoxidans_NCTC10807__.RAST.CDS.4778 or Achromobacter_xylosoxidans_NCTC10807__.RAST.CDS.442 or Achromobacter_xylosoxidans_NCTC10807__.RAST.CDS.4884)

134. 3-hydroxyacyl-CoA dehydratase (3-hydroxybutanoyl-CoA), EC 4.2.1.17
   (S)-3-hydroxybutanoyl-CoA(4-) ⇌ crotonoyl-CoA(4-) + H2O  (cytosol)
   Genes: Achromobacter_xylosoxidans_NCTC10807__.RAST.CDS.4460 or Achromobacter_xylosoxidans_NCTC10807__.RAST.CDS.4942 or Achromobacter_xylosoxidans_NCTC10807__.RAST.CDS.436 or Achromobacter_xylosoxidans_NCTC10807__.RAST.CDS.889 or Achromobacter_xylosoxidans_NCTC10807__.RAST.CDS.4852 or Achromobacter_xylosoxidans_NCTC10807__.RAST.CDS.4885 or Achromobacter_xylosoxidans_NCTC10807__.RAST.CDS.1664 or Achromobacter_xylosoxidans_NCTC10807__.RAST.CDS.4867 or Achromobacter_xylosoxidans_NCTC10807__.RAST.CDS.4221 or Achromobacter_xylosoxidans_NCTC10807__.RAST.CDS.595 or Achromobacter_xylosoxidans_NCTC10807__.RAST.CDS.905 or Achromobacter_xylosoxidans_NCTC10807__.RAST.CDS.2849 or Achromobacter_xylosoxidans_NCTC10807__.RAST.CDS.2284 or Achromobacter_xylosoxidans_NCTC10807__.RAST.CDS.4884 or Achromobacter_xylosoxidans_NCTC10807__.RAST.CDS.3782 or Achromobacter_xylosoxidans_NCTC10807__.RAST.CDS.3333 or Achromobacter_xylosoxidans_NCTC10807__.RAST.CDS.4443 or Achromobacter_xylosoxidans_NCTC10807__.RAST.CDS.4869 or Achromobacter_xylosoxidans_NCTC10807__.RAST.CDS.4445 or Achromobacter_xylosoxidans_NCTC10807__.RAST.CDS.4839 or Achromobacter_xylosoxidans_NCTC10807__.RAST.CDS.4832 or Achromobacter_xylosoxidans_NCTC10807__.RAST.CDS.437 or Achromobacter_xylosoxidans_NCTC10807__.RAST.CDS.4851

135. 3-hydroxyacyl-CoA dehydrogenase (3-oxohexanoyl-CoA), EC 1.1.1.35
   3-Oxohexanoyl-CoA + H+ + NADH ⇌ (S)-3-Hydroxyhexanoyl-CoA + NAD+  (cytosol)
   Genes: unknown gene and (Achromobacter_xylosoxidans_NCTC10807__.RAST.CDS.4885 or Achromobacter_xylosoxidans_NCTC10807__.RAST.CDS.3995 or Achromobacter_xylosoxidans_NCTC10807__.RAST.CDS.4884 or Achromobacter_xylosoxidans_NCTC10807__.RAST.CDS.442 or Achromobacter_xylosoxidans_NCTC10807__.RAST.CDS.4778 or Achromobacter_xylosoxidans_NCTC10807__.RAST.CDS.3333 or Achromobacter_xylosoxidans_NCTC10807__.RAST.CDS.4445 or Achromobacter_xylosoxidans_NCTC10807__.RAST.CDS.4443 or Achromobacter_xylosoxidans_NCTC10807__.RAST.CDS.2270)

136. 3-hydroxyacyl-CoA dehydrogenase (3-oxooctanoyl-CoA), EC 1.1.1.35
   3-Oxooctanoyl-CoA + H+ + NADH ⇌ (S)-3-Hydroxyoctanoyl-CoA + NAD+  (cytosol)
   Genes: (Achromobacter_xylosoxidans_NCTC10807__.RAST.CDS.2270 or Achromobacter_xylosoxidans_NCTC10807__.RAST.CDS.4443 or Achromobacter_xylosoxidans_NCTC10807__.RAST.CDS.4445 or Achromobacter_xylosoxidans_NCTC10807__.RAST.CDS.4778 or Achromobacter_xylosoxidans_NCTC10807__.RAST.CDS.3333 or Achromobacter_xylosoxidans_NCTC10807__.RAST.CDS.4884 or Achromobacter_xylosoxidans_NCTC10807__.RAST.CDS.442 or Achromobacter_xylosoxidans_NCTC10807__.RAST.CDS.3995 or Achromobacter_xylosoxidans_NCTC10807__.RAST.CDS.4885) and unknown gene

137. 3-hydroxyacyl-CoA dehydratase (3-hydroxyoctanoyl-CoA), EC 4.2.1.17
   (S)-3-Hydroxyoctanoyl-CoA ⇌ H2O + trans-Oct-2-enoyl-CoA  (cytosol)
   Genes: Achromobacter_xylosoxidans_NCTC10807__.RAST.CDS.4445 or Achromobacter_xylosoxidans_NCTC10807__.RAST.CDS.4839 or Achromobacter_xylosoxidans_NCTC10807__.RAST.CDS.4869 or Achromobacter_xylosoxidans_NCTC10807__.RAST.CDS.4443 or Achromobacter_xylosoxidans_NCTC10807__.RAST.CDS.4884 or Achromobacter_xylosoxidans_NCTC10807__.RAST.CDS.3782 or Achromobacter_xylosoxidans_NCTC10807__.RAST.CDS.3333 or Achromobacter_xylosoxidans_NCTC10807__.RAST.CDS.2284 or Achromobacter_xylosoxidans_NCTC10807__.RAST.CDS.437 or Achromobacter_xylosoxidans_NCTC10807__.RAST.CDS.4851 or Achromobacter_xylosoxidans_NCTC10807__.RAST.CDS.4832 or Achromobacter_xylosoxidans_NCTC10807__.RAST.CDS.889 or Achromobacter_xylosoxidans_NCTC10807__.RAST.CDS.4460 or Achromobacter_xylosoxidans_NCTC10807__.RAST.CDS.436 or Achromobacter_xylosoxidans_NCTC10807__.RAST.CDS.4942 or Achromobacter_xylosoxidans_NCTC10807__.RAST.CDS.2849 or Achromobacter_xylosoxidans_NCTC10807__.RAST.CDS.4867 or Achromobacter_xylosoxidans_NCTC10807__.RAST.CDS.4221 or Achromobacter_xylosoxidans_NCTC10807__.RAST.CDS.1664 or Achromobacter_xylosoxidans_NCTC10807__.RAST.CDS.905 or Achromobacter_xylosoxidans_NCTC10807__.RAST.CDS.595 or Achromobacter_xylosoxidans_NCTC10807__.RAST.CDS.4885 or Achromobacter_xylosoxidans_NCTC10807__.RAST.CDS.4852

138. acyl-CoA dehydrogenase (octanoyl-CoA), reversed, EC 1.3.8.7, 1.3.8.8
   H+ + NADH + trans-Oct-2-enoyl-CoA → NAD+ + Octanoyl-CoA (n-C8:0CoA)  (cytosol)
   Genes: Achromobacter_xylosoxidans_NCTC10807__.RAST.CDS.3079 or Achromobacter_xylosoxidans_NCTC10807__.RAST.CDS.1597

139. 3-hydroxyacyl-CoA dehydrogenase (3-oxodecanoyl-CoA), EC 1.1.1.35
   3-Oxodecanoyl-CoA + H+ + NADH ⇌ (S)-3-Hydroxydecanoyl-CoA + NAD+  (cytosol)
   Genes: unknown gene and (Achromobacter_xylosoxidans_NCTC10807__.RAST.CDS.4885 or Achromobacter_xylosoxidans_NCTC10807__.RAST.CDS.3995 or Achromobacter_xylosoxidans_NCTC10807__.RAST.CDS.3333 or Achromobacter_xylosoxidans_NCTC10807__.RAST.CDS.4778 or Achromobacter_xylosoxidans_NCTC10807__.RAST.CDS.4884 or Achromobacter_xylosoxidans_NCTC10807__.RAST.CDS.442 or Achromobacter_xylosoxidans_NCTC10807__.RAST.CDS.4445 or Achromobacter_xylosoxidans_NCTC10807__.RAST.CDS.4443 or Achromobacter_xylosoxidans_NCTC10807__.RAST.CDS.2270)

140. 3-hydroxyacyl-CoA dehydratase (3-hydroxydecanoyl-CoA), EC 4.2.1.17
   (S)-3-Hydroxydecanoyl-CoA ⇌ trans-Dec-2-enoyl-CoA + H2O  (cytosol)
   Genes: Achromobacter_xylosoxidans_NCTC10807__.RAST.CDS.4885 or Achromobacter_xylosoxidans_NCTC10807__.RAST.CDS.4852 or Achromobacter_xylosoxidans_NCTC10807__.RAST.CDS.2849 or Achromobacter_xylosoxidans_NCTC10807__.RAST.CDS.905 or Achromobacter_xylosoxidans_NCTC10807__.RAST.CDS.595 or Achromobacter_xylosoxidans_NCTC10807__.RAST.CDS.4221 or Achromobacter_xylosoxidans_NCTC10807__.RAST.CDS.4867 or Achromobacter_xylosoxidans_NCTC10807__.RAST.CDS.1664 or Achromobacter_xylosoxidans_NCTC10807__.RAST.CDS.889 or Achromobacter_xylosoxidans_NCTC10807__.RAST.CDS.4942 or Achromobacter_xylosoxidans_NCTC10807__.RAST.CDS.436 or Achromobacter_xylosoxidans_NCTC10807__.RAST.CDS.4460 or Achromobacter_xylosoxidans_NCTC10807__.RAST.CDS.4832 or Achromobacter_xylosoxidans_NCTC10807__.RAST.CDS.4851 or Achromobacter_xylosoxidans_NCTC10807__.RAST.CDS.437 or Achromobacter_xylosoxidans_NCTC10807__.RAST.CDS.3333 or Achromobacter_xylosoxidans_NCTC10807__.RAST.CDS.3782 or Achromobacter_xylosoxidans_NCTC10807__.RAST.CDS.4884 or Achromobacter_xylosoxidans_NCTC10807__.RAST.CDS.2284 or Achromobacter_xylosoxidans_NCTC10807__.RAST.CDS.4839 or Achromobacter_xylosoxidans_NCTC10807__.RAST.CDS.4445 or Achromobacter_xylosoxidans_NCTC10807__.RAST.CDS.4443 or Achromobacter_xylosoxidans_NCTC10807__.RAST.CDS.4869

141. acyl-CoA dehydrogenase (decanoyl-CoA), reversed, EC 1.3.8.7, 1.3.8.8
   trans-Dec-2-enoyl-CoA + H+ + NADH → Decanoyl-CoA (n-C10:0CoA) + NAD+  (cytosol)
   Genes: Achromobacter_xylosoxidans_NCTC10807__.RAST.CDS.1597 or Achromobacter_xylosoxidans_NCTC10807__.RAST.CDS.3079

142. 3-hydroxyacyl-CoA dehydrogenase (3-oxododecanoyl-CoA), EC 1.1.1.35
   3-Oxododecanoyl-CoA + H+ + NADH ⇌ (S)-3-Hydroxydodecanoyl-CoA + NAD+  (cytosol)
   Genes: unknown gene and (Achromobacter_xylosoxidans_NCTC10807__.RAST.CDS.4885 or Achromobacter_xylosoxidans_NCTC10807__.RAST.CDS.3995 or Achromobacter_xylosoxidans_NCTC10807__.RAST.CDS.4778 or Achromobacter_xylosoxidans_NCTC10807__.RAST.CDS.3333 or Achromobacter_xylosoxidans_NCTC10807__.RAST.CDS.4884 or Achromobacter_xylosoxidans_NCTC10807__.RAST.CDS.442 or Achromobacter_xylosoxidans_NCTC10807__.RAST.CDS.4445 or Achromobacter_xylosoxidans_NCTC10807__.RAST.CDS.2270 or Achromobacter_xylosoxidans_NCTC10807__.RAST.CDS.4443)

143. 3-hydroxyacyl-CoA dehydratase (3-hydroxydodecanoyl-CoA), EC 4.2.1.17
   (S)-3-Hydroxydodecanoyl-CoA ⇌ trans-Dodec-2-enoyl-CoA + H2O  (cytosol)
   Genes: Achromobacter_xylosoxidans_NCTC10807__.RAST.CDS.2284 or Achromobacter_xylosoxidans_NCTC10807__.RAST.CDS.3333 or Achromobacter_xylosoxidans_NCTC10807__.RAST.CDS.3782 or Achromobacter_xylosoxidans_NCTC10807__.RAST.CDS.4884 or Achromobacter_xylosoxidans_NCTC10807__.RAST.CDS.4869 or Achromobacter_xylosoxidans_NCTC10807__.RAST.CDS.4443 or Achromobacter_xylosoxidans_NCTC10807__.RAST.CDS.4839 or Achromobacter_xylosoxidans_NCTC10807__.RAST.CDS.4445 or Achromobacter_xylosoxidans_NCTC10807__.RAST.CDS.4832 or Achromobacter_xylosoxidans_NCTC10807__.RAST.CDS.437 or Achromobacter_xylosoxidans_NCTC10807__.RAST.CDS.4851 or Achromobacter_xylosoxidans_NCTC10807__.RAST.CDS.436 or Achromobacter_xylosoxidans_NCTC10807__.RAST.CDS.4942 or Achromobacter_xylosoxidans_NCTC10807__.RAST.CDS.4460 or Achromobacter_xylosoxidans_NCTC10807__.RAST.CDS.889 or Achromobacter_xylosoxidans_NCTC10807__.RAST.CDS.4852 or Achromobacter_xylosoxidans_NCTC10807__.RAST.CDS.4885 or Achromobacter_xylosoxidans_NCTC10807__.RAST.CDS.595 or Achromobacter_xylosoxidans_NCTC10807__.RAST.CDS.905 or Achromobacter_xylosoxidans_NCTC10807__.RAST.CDS.4867 or Achromobacter_xylosoxidans_NCTC10807__.RAST.CDS.1664 or Achromobacter_xylosoxidans_NCTC10807__.RAST.CDS.4221 or Achromobacter_xylosoxidans_NCTC10807__.RAST.CDS.2849

144. acyl-CoA dehydrogenase (dodecanoyl-CoA), reversed, EC 1.3.8.7, 1.3.8.8
   trans-Dodec-2-enoyl-CoA + H+ + NADH → Dodecanoyl-CoA (n-C12:0CoA) + NAD+  (cytosol)
   Genes: Achromobacter_xylosoxidans_NCTC10807__.RAST.CDS.3079 or Achromobacter_xylosoxidans_NCTC10807__.RAST.CDS.1597

145. 3-hydroxyacyl-CoA dehydrogenase (3-oxotetradecanoyl-CoA), EC 1.1.1.35
   3-Oxotetradecanoyl-CoA + H+ + NADH ⇌ (S)-3-Hydroxytetradecanoyl-CoA + NAD+  (cytosol)
   Genes: unknown gene and (Achromobacter_xylosoxidans_NCTC10807__.RAST.CDS.4885 or Achromobacter_xylosoxidans_NCTC10807__.RAST.CDS.3995 or Achromobacter_xylosoxidans_NCTC10807__.RAST.CDS.4778 or Achromobacter_xylosoxidans_NCTC10807__.RAST.CDS.3333 or Achromobacter_xylosoxidans_NCTC10807__.RAST.CDS.442 or Achromobacter_xylosoxidans_NCTC10807__.RAST.CDS.4884 or Achromobacter_xylosoxidans_NCTC10807__.RAST.CDS.4445 or Achromobacter_xylosoxidans_NCTC10807__.RAST.CDS.4443 or Achromobacter_xylosoxidans_NCTC10807__.RAST.CDS.2270)

146. 3-hydroxyacyl-CoA dehydratase (3-hydroxytetradecanoyl-CoA), EC 4.2.1.17
   (S)-3-Hydroxytetradecanoyl-CoA ⇌ H2O + trans-Tetradec-2-enoyl-CoA  (cytosol)
   Genes: Achromobacter_xylosoxidans_NCTC10807__.RAST.CDS.4443 or Achromobacter_xylosoxidans_NCTC10807__.RAST.CDS.4869 or Achromobacter_xylosoxidans_NCTC10807__.RAST.CDS.4445 or Achromobacter_xylosoxidans_NCTC10807__.RAST.CDS.4839 or Achromobacter_xylosoxidans_NCTC10807__.RAST.CDS.2284 or Achromobacter_xylosoxidans_NCTC10807__.RAST.CDS.4884 or Achromobacter_xylosoxidans_NCTC10807__.RAST.CDS.3333 or Achromobacter_xylosoxidans_NCTC10807__.RAST.CDS.3782 or Achromobacter_xylosoxidans_NCTC10807__.RAST.CDS.437 or Achromobacter_xylosoxidans_NCTC10807__.RAST.CDS.4851 or Achromobacter_xylosoxidans_NCTC10807__.RAST.CDS.4832 or Achromobacter_xylosoxidans_NCTC10807__.RAST.CDS.4460 or Achromobacter_xylosoxidans_NCTC10807__.RAST.CDS.436 or Achromobacter_xylosoxidans_NCTC10807__.RAST.CDS.4942 or Achromobacter_xylosoxidans_NCTC10807__.RAST.CDS.889 or Achromobacter_xylosoxidans_NCTC10807__.RAST.CDS.4867 or Achromobacter_xylosoxidans_NCTC10807__.RAST.CDS.4221 or Achromobacter_xylosoxidans_NCTC10807__.RAST.CDS.1664 or Achromobacter_xylosoxidans_NCTC10807__.RAST.CDS.905 or Achromobacter_xylosoxidans_NCTC10807__.RAST.CDS.595 or Achromobacter_xylosoxidans_NCTC10807__.RAST.CDS.2849 or Achromobacter_xylosoxidans_NCTC10807__.RAST.CDS.4852 or Achromobacter_xylosoxidans_NCTC10807__.RAST.CDS.4885

147. acyl-CoA dehydrogenase (tetradecanoyl-CoA), reversed, EC 1.3.8.7, 1.3.8.8
   H+ + NADH + trans-Tetradec-2-enoyl-CoA → NAD+ + Tetradecanoyl-CoA (n-C14:0CoA)  (cytosol)
   Genes: Achromobacter_xylosoxidans_NCTC10807__.RAST.CDS.1597 or Achromobacter_xylosoxidans_NCTC10807__.RAST.CDS.3079

148. 3-hydroxyacyl-CoA dehydrogenase (3-oxohexadecanoyl-CoA), EC 1.1.1.35
   3-oxopalmitoyl-CoA(4-) + H+ + NADH ⇌ (S)-3-Hydroxyhexadecanoyl-CoA + NAD+  (cytosol)
   Genes: (Achromobacter_xylosoxidans_NCTC10807__.RAST.CDS.442 or Achromobacter_xylosoxidans_NCTC10807__.RAST.CDS.4884 or Achromobacter_xylosoxidans_NCTC10807__.RAST.CDS.4778 or Achromobacter_xylosoxidans_NCTC10807__.RAST.CDS.3333 or Achromobacter_xylosoxidans_NCTC10807__.RAST.CDS.4445 or Achromobacter_xylosoxidans_NCTC10807__.RAST.CDS.2270 or Achromobacter_xylosoxidans_NCTC10807__.RAST.CDS.4443 or Achromobacter_xylosoxidans_NCTC10807__.RAST.CDS.4885 or Achromobacter_xylosoxidans_NCTC10807__.RAST.CDS.3995) and unknown gene

149. 3-hydroxyacyl-CoA dehydratase (3-hydroxyhexadecanoyl-CoA), EC 4.2.1.17
   (S)-3-Hydroxyhexadecanoyl-CoA ⇌ H2O + trans-Hexadec-2-enoyl-CoA  (cytosol)
   Genes: Achromobacter_xylosoxidans_NCTC10807__.RAST.CDS.2284 or Achromobacter_xylosoxidans_NCTC10807__.RAST.CDS.3782 or Achromobacter_xylosoxidans_NCTC10807__.RAST.CDS.3333 or Achromobacter_xylosoxidans_NCTC10807__.RAST.CDS.4884 or Achromobacter_xylosoxidans_NCTC10807__.RAST.CDS.4869 or Achromobacter_xylosoxidans_NCTC10807__.RAST.CDS.4443 or Achromobacter_xylosoxidans_NCTC10807__.RAST.CDS.4839 or Achromobacter_xylosoxidans_NCTC10807__.RAST.CDS.4445 or Achromobacter_xylosoxidans_NCTC10807__.RAST.CDS.4832 or Achromobacter_xylosoxidans_NCTC10807__.RAST.CDS.437 or Achromobacter_xylosoxidans_NCTC10807__.RAST.CDS.4851 or Achromobacter_xylosoxidans_NCTC10807__.RAST.CDS.436 or Achromobacter_xylosoxidans_NCTC10807__.RAST.CDS.4942 or Achromobacter_xylosoxidans_NCTC10807__.RAST.CDS.4460 or Achromobacter_xylosoxidans_NCTC10807__.RAST.CDS.889 or Achromobacter_xylosoxidans_NCTC10807__.RAST.CDS.4852 or Achromobacter_xylosoxidans_NCTC10807__.RAST.CDS.4885 or Achromobacter_xylosoxidans_NCTC10807__.RAST.CDS.905 or Achromobacter_xylosoxidans_NCTC10807__.RAST.CDS.595 or Achromobacter_xylosoxidans_NCTC10807__.RAST.CDS.1664 or Achromobacter_xylosoxidans_NCTC10807__.RAST.CDS.4867 or Achromobacter_xylosoxidans_NCTC10807__.RAST.CDS.4221 or Achromobacter_xylosoxidans_NCTC10807__.RAST.CDS.2849

150. acyl-CoA dehydrogenase (hexadecanoyl-CoA), irreversible, EC 1.3.8.7, 1.3.8.8
   H+ + trans-Hexadec-2-enoyl-CoA + NADH → NAD+ + Palmitoyl-CoA (n-C16:0CoA)  (cytosol)
   Genes: Achromobacter_xylosoxidans_NCTC10807__.RAST.CDS.3079 or Achromobacter_xylosoxidans_NCTC10807__.RAST.CDS.1597

151. 3-hydroxyadipyl-CoA dehydrogenase (NADH), EC 1.1.1.35
   (3S)-3-Hydroxyadipyl-CoA + NAD+ → H+ + NADH + 3-Oxoadipyl-CoA  (cytosol)
   Genes: (Achromobacter_xylosoxidans_NCTC10807__.RAST.CDS.4885 or Achromobacter_xylosoxidans_NCTC10807__.RAST.CDS.3995 or Achromobacter_xylosoxidans_NCTC10807__.RAST.CDS.4884 or Achromobacter_xylosoxidans_NCTC10807__.RAST.CDS.442 or Achromobacter_xylosoxidans_NCTC10807__.RAST.CDS.3333 or Achromobacter_xylosoxidans_NCTC10807__.RAST.CDS.4778 or Achromobacter_xylosoxidans_NCTC10807__.RAST.CDS.4445 or Achromobacter_xylosoxidans_NCTC10807__.RAST.CDS.2270 or Achromobacter_xylosoxidans_NCTC10807__.RAST.CDS.4443) and unknown gene

Subsystem: Fatty acid synthesis